One subsystem of Gut microbiome atlas model msp_0561, a genome-scale metabolic model of unclassified Lachnospiraceae (metagenomic species pangenome msp_0561): 3 reactions.
The model file names no subsystems; reactions are grouped by the subsystem or pathway that their identifiers have in BiGG, VMH, KEGG or MetaCyc, so a group may be only a fragment of its pathway.

1. L-Glutamate racemase, EC 5.1.1.3
   L-Glutamate <-> D-Glutamate  (cytosol)

2. UDP-N-acetylmuramoyl-L-alanine:D-glutamate ligase(ADP-forming), EC 6.3.2.9
   ATP + D-Glutamate + UDP-N-acetylmuramoyl-L-alanine -> ADP + Phosphate + H+ + UDP-N-acetylmuramoyl-L-alanyl-D-glutamate  (cytosol)

3. UDP-N-acetylmuramate:L-alanine ligase (ADP-forming), EC 6.3.2.8
   ATP + L-Alanine + UDP-MurNAc -> ADP + Phosphate + H+ + UDP-N-acetylmuramoyl-L-alanine  (cytosol)

Subsystem: D-Glutamine and D-glutamate metabolism